RNA Polymerase I Promoter Escape

Organism: Schizosaccharomyces pombe
Source: Reactome R-SPO-73772; GO: transcription initiation at RNA polymerase I promoter (GO:0006361)

Inferred computationally, by protein orthology, from the curated human pathway; names of forms and residue numbers follow that pathway's proteins.

PMID: 11032814, 9649439

Part of: RNA Polymerase I Promoter Clearance

Steps in order:

(1) Loss of Rrn3 from RNA Polymerase I promoter escape complex
Inputs: RNA Polymerase I Transcription Initiation complex
Outputs: RRN3 + RNA Polymerase I promoter escape complex
Compartment: nucleoplasm
Where:
  RNA Polymerase I Transcription Initiation complex = complex of Active RNA Polymerase I, Acetylayed SL1:PhosUBF-1:rDNA promoter, TFIIH
  Active RNA Polymerase I = complex of RRN3, RNA Polymerase I Holoenzyme
  RNA Polymerase I Holoenzyme = complex of rpb8, Ghost homologue of POLR1D, rpa43, rpa49, POLR2K (rpc10), POLR2L (rpb10), ZNRD1 (rpa12), POLR1A (rpa1), Ghost homologue of CD3EAP, rpa2, rpb5, rpc40, rpb6
  Acetylayed SL1:PhosUBF-1:rDNA promoter = complex of Phosphorylated UBF-1:rDNA promoter, Acetylated SL1
  Phosphorylated UBF-1:rDNA promoter = complex of Ghost homologue of p-UBTF, rDNA Promoter
  Acetylated SL1 = complex of tbp1, Ac-TAF1B (rrn7), Ghost homologue of TAF1A, Ghost homologue of TAF1C, Ghost homologue of TAF1D
  Ac-TAF1B (rrn7): with N6-acetyl-L-lysine
  TFIIH = complex of ERCC3 (ptr8), tfb4, tfb1, tfb5, ssl1, CAK, ERCC2 (rad15), tfb2
  CAK = complex of mcs2, pmh1, CDK7 (crk1)
  RNA Polymerase I promoter escape complex = complex of Ghost homologue of UBTF, RNA Polymerase I Holoenzyme, TFIIH, Acetylated SL1
PMID: 12646563
Next: step 2

(2) Elongation of pre-rRNA transcript
Inputs: elongating pre-rRNA transcript + NTP(4-)
Outputs: elongating pre-rRNA transcript
Compartment: nucleoplasm
Enzyme or catalyst: RNA Polymerase I promoter escape complex, DNA-directed RNA polymerase activity (EC 2.7.7.6)
Where:
  NTP(4-) = nucleoside 5'-triphoshate(4-)
PMID: 14969726

Members (24): crk1, mcs2, pmh1, ptr8, rad15, rpa1, rpa12, rpa2, rpa43, rpa49, rpb10, rpb5, rpb6, rpb8, rpc10, rpc40, rrn3, rrn7, ssl1, tbp1, tfb1, tfb2, tfb4, tfb5